Organism: Pseudoalteromonas espejiana. Proteins placed by automatic annotation (unreviewed entries).

Sub-pathway: CTP from cytidine
Step 1 of 3: uridine/cytidine kinase (EC 2.7.1.48). Genes: udk (PES01_18660, A0A510XWL0)
  cytidine + ATP = CMP + ADP + H(+) [RHEA:24674]
  uridine + ATP = UMP + ADP + H(+) [RHEA:16825]

Pathway: CTP biosynthesis via salvage pathway (pyrimidine metabolism) in Pseudoalteromonas espejiana.
